Oxidative phosphorylation - Pseudonocardia dioxanivorans
KEGG pathway pdx00190
Organism: Pseudonocardia dioxanivorans (Prokaryotes > Bacteria > Actinomycetota > Pseudonocardia)
Derived from the reference map by orthology, which does not show that the pathway is active here.
Class: Metabolism > Energy metabolism

Reactions:
Succinate + Quinone => Fumarate + Hydroquinone. Quinone + Succinate <=> Hydroquinone + Fumarate (R02164, EC 1.3.5.1). Catalysed by succinate dehydrogenase flavoprotein subunit: Psed_4590, Psed_4593; succinate dehydrogenase iron-sulfur subunit: Psed_4589, Psed_4592; succinate dehydrogenase cytochrome b subunit: Psed_4594.
Ubiquinone + NADH + H+ => Ubiquinol + NAD+. Ubiquinone + NADH + H+ + 4 H+ <=> Ubiquinol + NAD+ + 4 H+ (R11945, EC 7.1.1.2). Catalysed by NADH-quinone oxidoreductase subunit A: Psed_5569, Psed_6869; NADH-quinone oxidoreductase subunit B: Psed_5568; NADH-quinone oxidoreductase subunit C: Psed_5567; NADH-quinone oxidoreductase subunit D: Psed_5566; NADH-quinone oxidoreductase subunit E: Psed_5565; NADH-quinone oxidoreductase subunit F: Psed_3297, Psed_5564; NADH-quinone oxidoreductase subunit G: Psed_5563; NADH-quinone oxidoreductase subunit H: Psed_6867, Psed_5562; NADH-quinone oxidoreductase subunit I: Psed_5561; NADH-quinone oxidoreductase subunit J: Psed_5560, Psed_6866; NADH-quinone oxidoreductase subunit K: Psed_5559; NADH-quinone oxidoreductase subunit L: Psed_5558, Psed_6864; NADH-quinone oxidoreductase subunit M: Psed_6863, Psed_5557; NADH-quinone oxidoreductase subunit N: Psed_6862, Psed_5556; NAD(P)H-quinone oxidoreductase subunit 4L: Psed_6865.

Other genes on the map:
Psed_2679: NADH dehydrogenase (ubiquinone) [K03885; EC 1.6.5.9]
Psed_3449: NADH dehydrogenase (ubiquinone) [K03885; EC 1.6.5.9]
Psed_6418: NADH dehydrogenase [K03885; EC 1.6.5.9]
Psed_0902: NADH dehydrogenase (ubiquinone) [K03885; EC 1.6.5.9]
Psed_2755: Rieske (2Fe-2S) iron-sulfur domain protein [K03890; EC 7.1.1.8]
Psed_2754: Cytochrome b/b6 domain protein [K03891; EC 7.1.1.8]
Psed_2756: cytochrome c class I [K03889; EC 7.1.1.8]
Psed_3405: Protoheme IX farnesyltransferase [K02257; EC 2.5.1.141]
Psed_4545: Cytochrome-c oxidase [K27109; EC 7.1.1.9]
Psed_2757: Cytochrome-c oxidase [K02276; EC 7.1.1.9]
Psed_1495: cytochrome c oxidase, subunit I [K02274; EC 7.1.1.9]
Psed_2354: cytochrome c oxidase, subunit I [K02274; EC 7.1.1.9]
Psed_5003: cytochrome c oxidase, subunit I [K02274; EC 7.1.1.9]
Psed_5869: cytochrome c oxidase, subunit I [K02274; EC 7.1.1.9]
Psed_4546: cytochrome c oxidase, subunit II [K02275; EC 7.1.1.9]
Psed_3403: cytochrome oxidase assembly [K02259; EC 1.17.99.9]
Psed_6415: cytochrome bd ubiquinol oxidase subunit I [K00425; EC 7.1.1.7]
Psed_3123: cytochrome bd ubiquinol oxidase subunit I [K00425; EC 7.1.1.7]
Psed_6416: cytochrome bd ubiquinol oxidase subunit II [K00426; EC 7.1.1.7]
Psed_3122: cytochrome d ubiquinol oxidase, subunit II [K00426; EC 7.1.1.7]
Psed_1683: ATP synthase subunit alpha [K02111; EC 7.1.2.2, 7.2.2.1]
Psed_1685: ATP synthase subunit beta [K02112; EC 7.1.2.2, 7.2.2.1]
Psed_1684: ATP synthase gamma chain [K02115]
Psed_1682: ATP synthase subunit delta [K02113]
Psed_1686: ATP synthase epsilon chain [K02114]
Psed_1678: ATP synthase subunit a [K02108]
Psed_1680: ATP synthase subunit b [K02109]
Psed_1681: ATP synthase subunit b [K02109]
Psed_1679: ATP synthase subunit c [K02110]
Psed_6133: Inorganic pyrophosphatase [K01507; EC 3.6.1.1]
Psed_1836: Polyphosphate kinase [K00937; EC 2.7.4.1]
Psed_2638: polyphosphate kinase 2 [K22468; EC 2.7.4.34]

Modules complete in this genome:
NADH:quinone oxidoreductase, prokaryotes (M00144)
Cytochrome bc1 complex respiratory unit (M00151)
Cytochrome c oxidase, prokaryotes (M00155)
F-type ATPase, prokaryotes and chloroplasts (M00157)
